Plekho1
Organism: Rattus norvegicus (translated from human by orthology)
Identifier: Q5BJM5
Protein name: Pleckstrin homology domain-containing family O member 1

Regulation collected from pathway and interaction resources:
1. Phosphorylation at Ser341 by Gsk3b [PhosphoSite, REACH, Sparser; PMID 24777252]